# ONIVA02G27820 targets (part 2 of 7)

Organism: Oryza nivara
Source: PlantRegMap
Method: promoter scan with the factor's binding motif, no further support

Genes with the motif in their promoter, continued:
ONIVA01G50870 ONIVA01G50880 ONIVA01G50900 ONIVA01G50910 ONIVA01G50930 ONIVA01G50940 ONIVA01G50950 ONIVA01G50970 ONIVA01G50990 ONIVA01G51000 ONIVA01G51010 ONIVA01G51020 ONIVA01G51090 ONIVA01G51170 ONIVA01G51180 ONIVA01G51190 ONIVA01G51210 ONIVA01G51220 ONIVA01G51230 ONIVA01G51240 ONIVA01G51260 ONIVA01G51270 ONIVA01G51280 ONIVA01G51290 ONIVA01G51320
ONIVA01G51350 ONIVA01G51390 ONIVA01G51470 ONIVA01G51520 ONIVA01G51530 ONIVA01G51550 ONIVA01G51560 ONIVA01G51630 ONIVA01G51640 ONIVA01G51650 ONIVA01G51710 ONIVA01G51720 ONIVA01G51750 ONIVA01G51760 ONIVA01G51770 ONIVA01G51830 ONIVA01G51840 ONIVA01G51850 ONIVA01G51900 ONIVA01G51910 ONIVA01G51920 ONIVA01G51930 ONIVA01G51950 ONIVA01G51960 ONIVA01G52010
ONIVA01G52020 ONIVA01G52030 ONIVA01G52040 ONIVA01G52050 ONIVA01G52060 ONIVA01G52070 ONIVA01G52090 ONIVA01G52110 ONIVA01G52140 ONIVA01G52150 ONIVA01G52160 ONIVA01G52180 ONIVA01G52190 ONIVA01G52200 ONIVA01G52210 ONIVA02G00030 ONIVA02G00040 ONIVA02G00050 ONIVA02G00100 ONIVA02G00130 ONIVA02G00160 ONIVA02G00180 ONIVA02G00200 ONIVA02G00250 ONIVA02G00270
ONIVA02G00310 ONIVA02G00320 ONIVA02G00330 ONIVA02G00350 ONIVA02G00360 ONIVA02G00430 ONIVA02G00490 ONIVA02G00510 ONIVA02G00540 ONIVA02G00560 ONIVA02G00580 ONIVA02G00600 ONIVA02G00610 ONIVA02G00650 ONIVA02G00690 ONIVA02G00700 ONIVA02G00710 ONIVA02G00720 ONIVA02G00730 ONIVA02G00760 ONIVA02G00780 ONIVA02G00820 ONIVA02G00830 ONIVA02G00840 ONIVA02G00850
ONIVA02G00900 ONIVA02G00940 ONIVA02G00970 ONIVA02G00980 ONIVA02G01010 ONIVA02G01020 ONIVA02G01030 ONIVA02G01050 ONIVA02G01060 ONIVA02G01070 ONIVA02G01080 ONIVA02G01100 ONIVA02G01140 ONIVA02G01150 ONIVA02G01190 ONIVA02G01200 ONIVA02G01260 ONIVA02G01300 ONIVA02G01330 ONIVA02G01350 ONIVA02G01380 ONIVA02G01390 ONIVA02G01400 ONIVA02G01420 ONIVA02G01450
ONIVA02G01470 ONIVA02G01490 ONIVA02G01500 ONIVA02G01510 ONIVA02G01520 ONIVA02G01540 ONIVA02G01570 ONIVA02G01590 ONIVA02G01600 ONIVA02G01620 ONIVA02G01630 ONIVA02G01640 ONIVA02G01650 ONIVA02G01660 ONIVA02G01670 ONIVA02G01680 ONIVA02G01690 ONIVA02G01720 ONIVA02G01730 ONIVA02G01770 ONIVA02G01790 ONIVA02G01800 ONIVA02G01820 ONIVA02G01830 ONIVA02G01860
ONIVA02G01900 ONIVA02G01920 ONIVA02G01930 ONIVA02G01950 ONIVA02G01980 ONIVA02G02010 ONIVA02G02040 ONIVA02G02070 ONIVA02G02080 ONIVA02G02090 ONIVA02G02100 ONIVA02G02120 ONIVA02G02140 ONIVA02G02150 ONIVA02G02170 ONIVA02G02190 ONIVA02G02260 ONIVA02G02270 ONIVA02G02280 ONIVA02G02290 ONIVA02G02300 ONIVA02G02310 ONIVA02G02320 ONIVA02G02350 ONIVA02G02360
ONIVA02G02410 ONIVA02G02420 ONIVA02G02430 ONIVA02G02460 ONIVA02G02470 ONIVA02G02480 ONIVA02G02490 ONIVA02G02510 ONIVA02G02520 ONIVA02G02540 ONIVA02G02560 ONIVA02G02570 ONIVA02G02580 ONIVA02G02620 ONIVA02G02640 ONIVA02G02670 ONIVA02G02710 ONIVA02G02720 ONIVA02G02740 ONIVA02G02750 ONIVA02G02790 ONIVA02G02800 ONIVA02G02880 ONIVA02G02890 ONIVA02G02900
ONIVA02G02920 ONIVA02G02950 ONIVA02G02960 ONIVA02G02970 ONIVA02G03020 ONIVA02G03030 ONIVA02G03090 ONIVA02G03110 ONIVA02G03130 ONIVA02G03140 ONIVA02G03150 ONIVA02G03200 ONIVA02G03210 ONIVA02G03240 ONIVA02G03270 ONIVA02G03280 ONIVA02G03290 ONIVA02G03300 ONIVA02G03310 ONIVA02G03320 ONIVA02G03340 ONIVA02G03420 ONIVA02G03430 ONIVA02G03450 ONIVA02G03570
ONIVA02G03580 ONIVA02G03630 ONIVA02G03650 ONIVA02G03680 ONIVA02G03690 ONIVA02G03720 ONIVA02G03750 ONIVA02G03770 ONIVA02G03820 ONIVA02G03870 ONIVA02G03890 ONIVA02G03900 ONIVA02G03920 ONIVA02G03940 ONIVA02G03950 ONIVA02G04060 ONIVA02G04070 ONIVA02G04120 ONIVA02G04170 ONIVA02G04210 ONIVA02G04320 ONIVA02G04390 ONIVA02G04410 ONIVA02G04420 ONIVA02G04460
ONIVA02G04470 ONIVA02G04500 ONIVA02G04530 ONIVA02G04560 ONIVA02G04570 ONIVA02G04590 ONIVA02G04600 ONIVA02G04660 ONIVA02G04680 ONIVA02G04710 ONIVA02G04740 ONIVA02G04830 ONIVA02G04840 ONIVA02G04850 ONIVA02G04910 ONIVA02G04930 ONIVA02G04950 ONIVA02G04960 ONIVA02G04970 ONIVA02G04990 ONIVA02G05020 ONIVA02G05030 ONIVA02G05040 ONIVA02G05060 ONIVA02G05070
ONIVA02G05110 ONIVA02G05120 ONIVA02G05160 ONIVA02G05170 ONIVA02G05200 ONIVA02G05210 ONIVA02G05240 ONIVA02G05250 ONIVA02G05260 ONIVA02G05280 ONIVA02G05290 ONIVA02G05300 ONIVA02G05340 ONIVA02G05350 ONIVA02G05400 ONIVA02G05420 ONIVA02G05500 ONIVA02G05510 ONIVA02G05530 ONIVA02G05550 ONIVA02G05590 ONIVA02G05610 ONIVA02G05640 ONIVA02G05650 ONIVA02G05660
ONIVA02G05680 ONIVA02G05700 ONIVA02G05750 ONIVA02G05770 ONIVA02G05790 ONIVA02G05840 ONIVA02G05870 ONIVA02G05880 ONIVA02G05890 ONIVA02G05900 ONIVA02G05950 ONIVA02G05970 ONIVA02G05990 ONIVA02G06000 ONIVA02G06080 ONIVA02G06110 ONIVA02G06120 ONIVA02G06130 ONIVA02G06150 ONIVA02G06170 ONIVA02G06190 ONIVA02G06210 ONIVA02G06260 ONIVA02G06310 ONIVA02G06340
ONIVA02G06350 ONIVA02G06370 ONIVA02G06400 ONIVA02G06450 ONIVA02G06490 ONIVA02G06500 ONIVA02G06510 ONIVA02G06520 ONIVA02G06530 ONIVA02G06560 ONIVA02G06590 ONIVA02G06600 ONIVA02G06640 ONIVA02G06650 ONIVA02G06660 ONIVA02G06670 ONIVA02G06720 ONIVA02G06730 ONIVA02G06750 ONIVA02G06810 ONIVA02G06820 ONIVA02G06840 ONIVA02G06850 ONIVA02G06860 ONIVA02G06900
ONIVA02G06910 ONIVA02G06920 ONIVA02G06930 ONIVA02G06940 ONIVA02G06980 ONIVA02G07000 ONIVA02G07030 ONIVA02G07060 ONIVA02G07080 ONIVA02G07110 ONIVA02G07160 ONIVA02G07190 ONIVA02G07210 ONIVA02G07220 ONIVA02G07230 ONIVA02G07240 ONIVA02G07250 ONIVA02G07300 ONIVA02G07310 ONIVA02G07330 ONIVA02G07360 ONIVA02G07390 ONIVA02G07440 ONIVA02G07460 ONIVA02G07490
ONIVA02G07500 ONIVA02G07520 ONIVA02G07530 ONIVA02G07540 ONIVA02G07570 ONIVA02G07630 ONIVA02G07690 ONIVA02G07710 ONIVA02G07730 ONIVA02G07770 ONIVA02G07780 ONIVA02G07790 ONIVA02G07840 ONIVA02G07850 ONIVA02G07960 ONIVA02G07970 ONIVA02G07980 ONIVA02G07990 ONIVA02G08000 ONIVA02G08020 ONIVA02G08050 ONIVA02G08060 ONIVA02G08070 ONIVA02G08080 ONIVA02G08090
ONIVA02G08100 ONIVA02G08110 ONIVA02G08160 ONIVA02G08170 ONIVA02G08230 ONIVA02G08240 ONIVA02G08250 ONIVA02G08270 ONIVA02G08280 ONIVA02G08290 ONIVA02G08300 ONIVA02G08310 ONIVA02G08330 ONIVA02G08340 ONIVA02G08350 ONIVA02G08360 ONIVA02G08370 ONIVA02G08440 ONIVA02G08480 ONIVA02G08510 ONIVA02G08520 ONIVA02G08590 ONIVA02G08600 ONIVA02G08610 ONIVA02G08620
ONIVA02G08630 ONIVA02G08660 ONIVA02G08670 ONIVA02G08690 ONIVA02G08700 ONIVA02G08710 ONIVA02G08760 ONIVA02G08770 ONIVA02G08780 ONIVA02G08810 ONIVA02G08830 ONIVA02G08850 ONIVA02G08910 ONIVA02G08960 ONIVA02G08980 ONIVA02G09000 ONIVA02G09030 ONIVA02G09040 ONIVA02G09060 ONIVA02G09070 ONIVA02G09090 ONIVA02G09110 ONIVA02G09130 ONIVA02G09140 ONIVA02G09150
ONIVA02G09170 ONIVA02G09180 ONIVA02G09190 ONIVA02G09200 ONIVA02G09220 ONIVA02G09230 ONIVA02G09260 ONIVA02G09270 ONIVA02G09330 ONIVA02G09340 ONIVA02G09350 ONIVA02G09360 ONIVA02G09370 ONIVA02G09380 ONIVA02G09430 ONIVA02G09470 ONIVA02G09480 ONIVA02G09510 ONIVA02G09550 ONIVA02G09560 ONIVA02G09580 ONIVA02G09590 ONIVA02G09610 ONIVA02G09620 ONIVA02G09640
ONIVA02G09660 ONIVA02G09670 ONIVA02G09680 ONIVA02G09690 ONIVA02G09770 ONIVA02G09780 ONIVA02G09820 ONIVA02G09830 ONIVA02G09850 ONIVA02G09870 ONIVA02G09880 ONIVA02G09890 ONIVA02G09900 ONIVA02G09920 ONIVA02G09960 ONIVA02G09990 ONIVA02G10020 ONIVA02G10040 ONIVA02G10050 ONIVA02G10060 ONIVA02G10070 ONIVA02G10080 ONIVA02G10090 ONIVA02G10100 ONIVA02G10120
ONIVA02G10200 ONIVA02G10210 ONIVA02G10230 ONIVA02G10270 ONIVA02G10290 ONIVA02G10340 ONIVA02G10380 ONIVA02G10390 ONIVA02G10440 ONIVA02G10470 ONIVA02G10490 ONIVA02G10510 ONIVA02G10520 ONIVA02G10550 ONIVA02G10570 ONIVA02G10590 ONIVA02G10600 ONIVA02G10690 ONIVA02G10750 ONIVA02G10770 ONIVA02G10810 ONIVA02G10820 ONIVA02G10830 ONIVA02G10900 ONIVA02G10910
ONIVA02G10940 ONIVA02G10950 ONIVA02G10980 ONIVA02G11000 ONIVA02G11010 ONIVA02G11040 ONIVA02G11050 ONIVA02G11060 ONIVA02G11090 ONIVA02G11120 ONIVA02G11160 ONIVA02G11190 ONIVA02G11210 ONIVA02G11260 ONIVA02G11270 ONIVA02G11340 ONIVA02G11360 ONIVA02G11390 ONIVA02G11430 ONIVA02G11460 ONIVA02G11490 ONIVA02G11510 ONIVA02G11520 ONIVA02G11540 ONIVA02G11590
ONIVA02G11600 ONIVA02G11620 ONIVA02G11630 ONIVA02G11640 ONIVA02G11660 ONIVA02G11670 ONIVA02G11680 ONIVA02G11690 ONIVA02G11710 ONIVA02G11720 ONIVA02G11730 ONIVA02G11780 ONIVA02G11800 ONIVA02G11810 ONIVA02G11850 ONIVA02G11860 ONIVA02G11870 ONIVA02G11880 ONIVA02G11890 ONIVA02G11900 ONIVA02G11920 ONIVA02G11930 ONIVA02G11940 ONIVA02G11950 ONIVA02G11960
ONIVA02G11970 ONIVA02G11980 ONIVA02G11990 ONIVA02G12000 ONIVA02G12030 ONIVA02G12040 ONIVA02G12150 ONIVA02G12160 ONIVA02G12230 ONIVA02G12240 ONIVA02G12250 ONIVA02G12260 ONIVA02G12270 ONIVA02G12290 ONIVA02G12300 ONIVA02G12310 ONIVA02G12320 ONIVA02G12330 ONIVA02G12350 ONIVA02G12370 ONIVA02G12380 ONIVA02G12400 ONIVA02G12450 ONIVA02G12460 ONIVA02G12480
ONIVA02G12530 ONIVA02G12540 ONIVA02G12590 ONIVA02G12610 ONIVA02G12620 ONIVA02G12770 ONIVA02G12790 ONIVA02G12810 ONIVA02G12830 ONIVA02G12840 ONIVA02G12860 ONIVA02G12870 ONIVA02G12880 ONIVA02G12920 ONIVA02G12940 ONIVA02G13080 ONIVA02G13090 ONIVA02G13110 ONIVA02G13140 ONIVA02G13190 ONIVA02G13210 ONIVA02G13240 ONIVA02G13270 ONIVA02G13280 ONIVA02G13320
ONIVA02G13340 ONIVA02G13360 ONIVA02G13380 ONIVA02G13390 ONIVA02G13410 ONIVA02G13440 ONIVA02G13490 ONIVA02G13510 ONIVA02G13530 ONIVA02G13550 ONIVA02G13600 ONIVA02G13620 ONIVA02G13630 ONIVA02G13640 ONIVA02G13670 ONIVA02G13690 ONIVA02G13700 ONIVA02G13720 ONIVA02G13740 ONIVA02G13750 ONIVA02G13760 ONIVA02G13790 ONIVA02G13800 ONIVA02G13810 ONIVA02G13850
ONIVA02G13910 ONIVA02G13920 ONIVA02G13930 ONIVA02G13970 ONIVA02G13980 ONIVA02G14010 ONIVA02G14030 ONIVA02G14040 ONIVA02G14050 ONIVA02G14080 ONIVA02G14090 ONIVA02G14120 ONIVA02G14130 ONIVA02G14140 ONIVA02G14160 ONIVA02G14210 ONIVA02G14250 ONIVA02G14260 ONIVA02G14290 ONIVA02G14320 ONIVA02G14330 ONIVA02G14380 ONIVA02G14390 ONIVA02G14400 ONIVA02G14480
ONIVA02G14500 ONIVA02G14530 ONIVA02G14540 ONIVA02G14550 ONIVA02G14560 ONIVA02G14570 ONIVA02G14590 ONIVA02G14600 ONIVA02G14620 ONIVA02G14670 ONIVA02G14720 ONIVA02G14750 ONIVA02G14800 ONIVA02G14840 ONIVA02G14880 ONIVA02G14890 ONIVA02G14910 ONIVA02G14930 ONIVA02G15040 ONIVA02G15060 ONIVA02G15080 ONIVA02G15120 ONIVA02G15130 ONIVA02G15140 ONIVA02G15150
ONIVA02G15160 ONIVA02G15200 ONIVA02G15210 ONIVA02G15230 ONIVA02G15240 ONIVA02G15290 ONIVA02G15310 ONIVA02G15340 ONIVA02G15350 ONIVA02G15420 ONIVA02G15460 ONIVA02G15470 ONIVA02G15480 ONIVA02G15490 ONIVA02G15500 ONIVA02G15510 ONIVA02G15520 ONIVA02G15540 ONIVA02G15600 ONIVA02G15610 ONIVA02G15630 ONIVA02G15660 ONIVA02G15710 ONIVA02G15720 ONIVA02G15730
ONIVA02G15810 ONIVA02G15880 ONIVA02G15900 ONIVA02G15920 ONIVA02G15930 ONIVA02G15940 ONIVA02G15950 ONIVA02G16030 ONIVA02G16120 ONIVA02G16160 ONIVA02G16190 ONIVA02G16210 ONIVA02G16220 ONIVA02G16250 ONIVA02G16260 ONIVA02G16340 ONIVA02G16400 ONIVA02G16410 ONIVA02G16420 ONIVA02G16470 ONIVA02G16480 ONIVA02G16590 ONIVA02G16620 ONIVA02G16630 ONIVA02G16670
ONIVA02G16680 ONIVA02G16760 ONIVA02G16770 ONIVA02G16790 ONIVA02G16800 ONIVA02G16810 ONIVA02G16840 ONIVA02G16890 ONIVA02G16930 ONIVA02G16950 ONIVA02G16960 ONIVA02G16970 ONIVA02G16990 ONIVA02G17010 ONIVA02G17020 ONIVA02G17040 ONIVA02G17060 ONIVA02G17070 ONIVA02G17080 ONIVA02G17120 ONIVA02G17200 ONIVA02G17260 ONIVA02G17290 ONIVA02G17310 ONIVA02G17330
ONIVA02G17350 ONIVA02G17370 ONIVA02G17380 ONIVA02G17390 ONIVA02G17420 ONIVA02G17440 ONIVA02G17460 ONIVA02G17490 ONIVA02G17500 ONIVA02G17520 ONIVA02G17530 ONIVA02G17560 ONIVA02G17570 ONIVA02G17660 ONIVA02G17670 ONIVA02G17700 ONIVA02G17720 ONIVA02G17740 ONIVA02G17750 ONIVA02G17760 ONIVA02G17780 ONIVA02G17810 ONIVA02G17820 ONIVA02G17830 ONIVA02G17860
ONIVA02G17870 ONIVA02G17940 ONIVA02G17990 ONIVA02G18050 ONIVA02G18160 ONIVA02G18180 ONIVA02G18200 ONIVA02G18240 ONIVA02G18300 ONIVA02G18320 ONIVA02G18340 ONIVA02G18350 ONIVA02G18430 ONIVA02G18440 ONIVA02G18450 ONIVA02G18490 ONIVA02G18520 ONIVA02G18530 ONIVA02G18540 ONIVA02G18570 ONIVA02G18580 ONIVA02G18600 ONIVA02G18620 ONIVA02G18640 ONIVA02G18680
ONIVA02G18690 ONIVA02G18740 ONIVA02G18770 ONIVA02G18800 ONIVA02G18820 ONIVA02G18840 ONIVA02G18850 ONIVA02G18870 ONIVA02G18940 ONIVA02G18960 ONIVA02G19020 ONIVA02G19070 ONIVA02G19210 ONIVA02G19220 ONIVA02G19230 ONIVA02G19240 ONIVA02G19250 ONIVA02G19310 ONIVA02G19360 ONIVA02G19420 ONIVA02G19440 ONIVA02G19460 ONIVA02G19470 ONIVA02G19480 ONIVA02G19500
ONIVA02G19540 ONIVA02G19580 ONIVA02G19600 ONIVA02G19660 ONIVA02G19770 ONIVA02G19790 ONIVA02G19850 ONIVA02G19870 ONIVA02G19910 ONIVA02G19920 ONIVA02G19930 ONIVA02G19950 ONIVA02G19970 ONIVA02G20010 ONIVA02G20020 ONIVA02G20090 ONIVA02G20140 ONIVA02G20180 ONIVA02G20200 ONIVA02G20210 ONIVA02G20220 ONIVA02G20270 ONIVA02G20340 ONIVA02G20350 ONIVA02G20360
ONIVA02G20370 ONIVA02G20380 ONIVA02G20410 ONIVA02G20420 ONIVA02G20430 ONIVA02G20450 ONIVA02G20460 ONIVA02G20470 ONIVA02G20490 ONIVA02G20500 ONIVA02G20510 ONIVA02G20560 ONIVA02G20590 ONIVA02G20630 ONIVA02G20640 ONIVA02G20650 ONIVA02G20670 ONIVA02G20690 ONIVA02G20710 ONIVA02G20720 ONIVA02G20800 ONIVA02G20810 ONIVA02G20820 ONIVA02G20840 ONIVA02G20870
ONIVA02G20890 ONIVA02G20900 ONIVA02G20910 ONIVA02G20920 ONIVA02G20960 ONIVA02G20990 ONIVA02G21000 ONIVA02G21010 ONIVA02G21020 ONIVA02G21050 ONIVA02G21060 ONIVA02G21100 ONIVA02G21120 ONIVA02G21140 ONIVA02G21180 ONIVA02G21190 ONIVA02G21250 ONIVA02G21280 ONIVA02G21290 ONIVA02G21300 ONIVA02G21310 ONIVA02G21350 ONIVA02G21370 ONIVA02G21380 ONIVA02G21400
ONIVA02G21420 ONIVA02G21450 ONIVA02G21460 ONIVA02G21530 ONIVA02G21560 ONIVA02G21570 ONIVA02G21580 ONIVA02G21630 ONIVA02G21640 ONIVA02G21660 ONIVA02G21690 ONIVA02G21700 ONIVA02G21710 ONIVA02G21750 ONIVA02G21760 ONIVA02G21770 ONIVA02G21830 ONIVA02G21870 ONIVA02G21900 ONIVA02G21950 ONIVA02G21960 ONIVA02G21970 ONIVA02G22010 ONIVA02G22020 ONIVA02G22030
ONIVA02G22110 ONIVA02G22140 ONIVA02G22160 ONIVA02G22170 ONIVA02G22220 ONIVA02G22230 ONIVA02G22250 ONIVA02G22270 ONIVA02G22280 ONIVA02G22290 ONIVA02G22330 ONIVA02G22350 ONIVA02G22370 ONIVA02G22410 ONIVA02G22430 ONIVA02G22440 ONIVA02G22450 ONIVA02G22480 ONIVA02G22490 ONIVA02G22520 ONIVA02G22530 ONIVA02G22570 ONIVA02G22610 ONIVA02G22630 ONIVA02G22640
ONIVA02G22650 ONIVA02G22670 ONIVA02G22690 ONIVA02G22730 ONIVA02G22740 ONIVA02G22750 ONIVA02G22780 ONIVA02G22790 ONIVA02G22800 ONIVA02G22850 ONIVA02G22860 ONIVA02G22900 ONIVA02G22910 ONIVA02G22920 ONIVA02G22930 ONIVA02G22960 ONIVA02G22980 ONIVA02G23000 ONIVA02G23010 ONIVA02G23020 ONIVA02G23030 ONIVA02G23050 ONIVA02G23080 ONIVA02G23090 ONIVA02G23100
ONIVA02G23110 ONIVA02G23180 ONIVA02G23190 ONIVA02G23200 ONIVA02G23210 ONIVA02G23220 ONIVA02G23250 ONIVA02G23270 ONIVA02G23290 ONIVA02G23300 ONIVA02G23330 ONIVA02G23360 ONIVA02G23440 ONIVA02G23450 ONIVA02G23480 ONIVA02G23520 ONIVA02G23560 ONIVA02G23590 ONIVA02G23610 ONIVA02G23640 ONIVA02G23650 ONIVA02G23670 ONIVA02G23700 ONIVA02G23720 ONIVA02G23740
ONIVA02G23750 ONIVA02G23770 ONIVA02G23810 ONIVA02G23820 ONIVA02G23840 ONIVA02G23880 ONIVA02G23920 ONIVA02G23950 ONIVA02G23960 ONIVA02G23980 ONIVA02G24000 ONIVA02G24020 ONIVA02G24030 ONIVA02G24040 ONIVA02G24050 ONIVA02G24060 ONIVA02G24110 ONIVA02G24120 ONIVA02G24130 ONIVA02G24150 ONIVA02G24180 ONIVA02G24190 ONIVA02G24200 ONIVA02G24220 ONIVA02G24250
ONIVA02G24270 ONIVA02G24280 ONIVA02G24320 ONIVA02G24330 ONIVA02G24340 ONIVA02G24430 ONIVA02G24440 ONIVA02G24550 ONIVA02G24560 ONIVA02G24670 ONIVA02G24680 ONIVA02G24710 ONIVA02G24780 ONIVA02G24790 ONIVA02G24810 ONIVA02G24830 ONIVA02G24930 ONIVA02G24970 ONIVA02G25060 ONIVA02G25070 ONIVA02G25100 ONIVA02G25120 ONIVA02G25140 ONIVA02G25170 ONIVA02G25200
ONIVA02G25220 ONIVA02G25300 ONIVA02G25310 ONIVA02G25320 ONIVA02G25330 ONIVA02G25340 ONIVA02G25350 ONIVA02G25370 ONIVA02G25410 ONIVA02G25420 ONIVA02G25440 ONIVA02G25450 ONIVA02G25470 ONIVA02G25490 ONIVA02G25530 ONIVA02G25540 ONIVA02G25550 ONIVA02G25560 ONIVA02G25610 ONIVA02G25670 ONIVA02G25690 ONIVA02G25700 ONIVA02G25720 ONIVA02G25730 ONIVA02G25760
ONIVA02G25800 ONIVA02G25840 ONIVA02G25890 ONIVA02G25900 ONIVA02G25910 ONIVA02G25940 ONIVA02G25960 ONIVA02G25980 ONIVA02G26020 ONIVA02G26050 ONIVA02G26090 ONIVA02G26100 ONIVA02G26140 ONIVA02G26150 ONIVA02G26180 ONIVA02G26230 ONIVA02G26240 ONIVA02G26250 ONIVA02G26270 ONIVA02G26280 ONIVA02G26290 ONIVA02G26310 ONIVA02G26340 ONIVA02G26370 ONIVA02G26400
ONIVA02G26430 ONIVA02G26470 ONIVA02G26560 ONIVA02G26600 ONIVA02G26620 ONIVA02G26650 ONIVA02G26660 ONIVA02G26670 ONIVA02G26690 ONIVA02G26720 ONIVA02G26770 ONIVA02G26780 ONIVA02G26790 ONIVA02G26870 ONIVA02G26910 ONIVA02G26950 ONIVA02G26960 ONIVA02G26970 ONIVA02G26990 ONIVA02G27010 ONIVA02G27020 ONIVA02G27060 ONIVA02G27080 ONIVA02G27100 ONIVA02G27170
ONIVA02G27200 ONIVA02G27210 ONIVA02G27370 ONIVA02G27400 ONIVA02G27450 ONIVA02G27470 ONIVA02G27490 ONIVA02G27510 ONIVA02G27530 ONIVA02G27550 ONIVA02G27560 ONIVA02G27650 ONIVA02G27730 ONIVA02G27760 ONIVA02G27800 ONIVA02G27810 ONIVA02G27820 ONIVA02G27830 ONIVA02G27840 ONIVA02G27850 ONIVA02G27880 ONIVA02G27900 ONIVA02G27910 ONIVA02G27920 ONIVA02G27930
ONIVA02G27960 ONIVA02G27990 ONIVA02G28000 ONIVA02G28070 ONIVA02G28130 ONIVA02G28170 ONIVA02G28180 ONIVA02G28200 ONIVA02G28220 ONIVA02G28230 ONIVA02G28240 ONIVA02G28270 ONIVA02G28290 ONIVA02G28300 ONIVA02G28370 ONIVA02G28410 ONIVA02G28440 ONIVA02G28460 ONIVA02G28480 ONIVA02G28490 ONIVA02G28500 ONIVA02G28540 ONIVA02G28560 ONIVA02G28570 ONIVA02G28580
ONIVA02G28590 ONIVA02G28620 ONIVA02G28660 ONIVA02G28670 ONIVA02G28680 ONIVA02G28690 ONIVA02G28720 ONIVA02G28790 ONIVA02G28800 ONIVA02G28850 ONIVA02G28870 ONIVA02G28880 ONIVA02G28900 ONIVA02G28920 ONIVA02G28980 ONIVA02G28990 ONIVA02G29010 ONIVA02G29030 ONIVA02G29050 ONIVA02G29070 ONIVA02G29080 ONIVA02G29140 ONIVA02G29170 ONIVA02G29210 ONIVA02G29220
ONIVA02G29320 ONIVA02G29330 ONIVA02G29350 ONIVA02G29410 ONIVA02G29460 ONIVA02G29490 ONIVA02G29500 ONIVA02G29530 ONIVA02G29560 ONIVA02G29610 ONIVA02G29620 ONIVA02G29640 ONIVA02G29670 ONIVA02G29770 ONIVA02G29790 ONIVA02G29810 ONIVA02G29820 ONIVA02G29830 ONIVA02G29890 ONIVA02G29920 ONIVA02G29940 ONIVA02G29950 ONIVA02G29960 ONIVA02G29990 ONIVA02G30040
ONIVA02G30090 ONIVA02G30100 ONIVA02G30140 ONIVA02G30210 ONIVA02G30240 ONIVA02G30270 ONIVA02G30300 ONIVA02G30320 ONIVA02G30360 ONIVA02G30370 ONIVA02G30490 ONIVA02G30510 ONIVA02G30550 ONIVA02G30580 ONIVA02G30630 ONIVA02G30660 ONIVA02G30670 ONIVA02G30680 ONIVA02G30690 ONIVA02G30750 ONIVA02G30760 ONIVA02G30780 ONIVA02G30860 ONIVA02G30870 ONIVA02G30890
ONIVA02G30990 ONIVA02G31000 ONIVA02G31020 ONIVA02G31030 ONIVA02G31070 ONIVA02G31090 ONIVA02G31120 ONIVA02G31180 ONIVA02G31190 ONIVA02G31210 ONIVA02G31250 ONIVA02G31260 ONIVA02G31270 ONIVA02G31280 ONIVA02G31300 ONIVA02G31330 ONIVA02G31340 ONIVA02G31390 ONIVA02G31410 ONIVA02G31460 ONIVA02G31470 ONIVA02G31490 ONIVA02G31510 ONIVA02G31520 ONIVA02G31570
ONIVA02G31590 ONIVA02G31600 ONIVA02G31660 ONIVA02G31670 ONIVA02G31680 ONIVA02G31690 ONIVA02G31790 ONIVA02G31800 ONIVA02G31840 ONIVA02G31850 ONIVA02G31860 ONIVA02G31870 ONIVA02G31910 ONIVA02G32030 ONIVA02G32050 ONIVA02G32060 ONIVA02G32100 ONIVA02G32210 ONIVA02G32220 ONIVA02G32260 ONIVA02G32280 ONIVA02G32320 ONIVA02G32330 ONIVA02G32340 ONIVA02G32360
ONIVA02G32370 ONIVA02G32430 ONIVA02G32450 ONIVA02G32500 ONIVA02G32510 ONIVA02G32640 ONIVA02G32650 ONIVA02G32670 ONIVA02G32680 ONIVA02G32690 ONIVA02G32720 ONIVA02G32730 ONIVA02G32810 ONIVA02G32930 ONIVA02G32940 ONIVA02G32980 ONIVA02G33080 ONIVA02G33090 ONIVA02G33100 ONIVA02G33110 ONIVA02G33120 ONIVA02G33130 ONIVA02G33140 ONIVA02G33190 ONIVA02G33220
ONIVA02G33270 ONIVA02G33300 ONIVA02G33320 ONIVA02G33360 ONIVA02G33380 ONIVA02G33400 ONIVA02G33500 ONIVA02G33510 ONIVA02G33530 ONIVA02G33550 ONIVA02G33570 ONIVA02G33580 ONIVA02G33600 ONIVA02G33610 ONIVA02G33620 ONIVA02G33630 ONIVA02G33640 ONIVA02G33660 ONIVA02G33670 ONIVA02G33690 ONIVA02G33700 ONIVA02G33710 ONIVA02G33760 ONIVA02G33790 ONIVA02G33800
ONIVA02G33810 ONIVA02G33870 ONIVA02G33880 ONIVA02G33890 ONIVA02G33920 ONIVA02G33940 ONIVA02G33950 ONIVA02G33960 ONIVA02G33980 ONIVA02G34010 ONIVA02G34050 ONIVA02G34080 ONIVA02G34090 ONIVA02G34100 ONIVA02G34170 ONIVA02G34190 ONIVA02G34220 ONIVA02G34230 ONIVA02G34270 ONIVA02G34280 ONIVA02G34290 ONIVA02G34300 ONIVA02G34310 ONIVA02G34320 ONIVA02G34330
ONIVA02G34340 ONIVA02G34350 ONIVA02G34360 ONIVA02G34380 ONIVA02G34410 ONIVA02G34430 ONIVA02G34440 ONIVA02G34450 ONIVA02G34460 ONIVA02G34500 ONIVA02G34520 ONIVA02G34560 ONIVA02G34600 ONIVA02G34630 ONIVA02G34650 ONIVA02G34660 ONIVA02G34700 ONIVA02G34710 ONIVA02G34740 ONIVA02G34770 ONIVA02G34780 ONIVA02G34870 ONIVA02G34900 ONIVA02G34910 ONIVA02G34920
ONIVA02G34930 ONIVA02G34960 ONIVA02G34980 ONIVA02G35010 ONIVA02G35030 ONIVA02G35070 ONIVA02G35080 ONIVA02G35090 ONIVA02G35120 ONIVA02G35160 ONIVA02G35250 ONIVA02G35270 ONIVA02G35300 ONIVA02G35310 ONIVA02G35340 ONIVA02G35350 ONIVA02G35360 ONIVA02G35490 ONIVA02G35500 ONIVA02G35520 ONIVA02G35530 ONIVA02G35550 ONIVA02G35570 ONIVA02G35580 ONIVA02G35590
ONIVA02G35660 ONIVA02G35670 ONIVA02G35680 ONIVA02G35770 ONIVA02G35780 ONIVA02G35810 ONIVA02G35830 ONIVA02G35850 ONIVA02G35880 ONIVA02G35900 ONIVA02G35950 ONIVA02G35980 ONIVA02G36020 ONIVA02G36050 ONIVA02G36060 ONIVA02G36090 ONIVA02G36100 ONIVA02G36120 ONIVA02G36140 ONIVA02G36150 ONIVA02G36170 ONIVA02G36250 ONIVA02G36270 ONIVA02G36290 ONIVA02G36310
ONIVA02G36340 ONIVA02G36370 ONIVA02G36420 ONIVA02G36430 ONIVA02G36480 ONIVA02G36490 ONIVA02G36500 ONIVA02G36580 ONIVA02G36590 ONIVA02G36640 ONIVA02G36660 ONIVA02G36710 ONIVA02G36760 ONIVA02G36770 ONIVA02G36780 ONIVA02G36900 ONIVA02G36910 ONIVA02G36940 ONIVA02G36960 ONIVA02G36970 ONIVA02G37010 ONIVA02G37030 ONIVA02G37040 ONIVA02G37050 ONIVA02G37070
ONIVA02G37100 ONIVA02G37110 ONIVA02G37150 ONIVA02G37190 ONIVA02G37210 ONIVA02G37270 ONIVA02G37280 ONIVA02G37290 ONIVA02G37300 ONIVA02G37320 ONIVA02G37340 ONIVA02G37350 ONIVA02G37360 ONIVA02G37370 ONIVA02G37410 ONIVA02G37430 ONIVA02G37440 ONIVA02G37450 ONIVA02G37460 ONIVA02G37470 ONIVA02G37530 ONIVA02G37550 ONIVA02G37570 ONIVA02G37620 ONIVA02G37630
ONIVA02G37650 ONIVA02G37700 ONIVA02G37720 ONIVA02G37740 ONIVA02G37750 ONIVA02G37770 ONIVA02G37810 ONIVA02G37820 ONIVA02G37830 ONIVA02G37890 ONIVA02G37900 ONIVA02G37910 ONIVA02G37930 ONIVA02G37950 ONIVA02G37960 ONIVA02G37970 ONIVA02G37980 ONIVA02G37990 ONIVA02G38020 ONIVA02G38040 ONIVA02G38050 ONIVA02G38070 ONIVA02G38080 ONIVA02G38120 ONIVA02G38170
ONIVA02G38210 ONIVA02G38230 ONIVA02G38270 ONIVA02G38310 ONIVA02G38320 ONIVA02G38330 ONIVA02G38350 ONIVA02G38370 ONIVA02G38380 ONIVA02G38400 ONIVA02G38410 ONIVA02G38440 ONIVA02G38450 ONIVA02G38470 ONIVA02G38540 ONIVA02G38570 ONIVA02G38600 ONIVA02G38610 ONIVA02G38620 ONIVA02G38650 ONIVA02G38690 ONIVA02G38700 ONIVA02G38730 ONIVA02G38750 ONIVA02G38770
ONIVA02G38780 ONIVA02G38790 ONIVA02G38820 ONIVA02G38870 ONIVA02G38910 ONIVA02G38930 ONIVA02G38940 ONIVA02G38970 ONIVA02G38980 ONIVA02G39000 ONIVA02G39040 ONIVA02G39130 ONIVA02G39190 ONIVA02G39200 ONIVA02G39250 ONIVA02G39280 ONIVA02G39290 ONIVA02G39300 ONIVA02G39330 ONIVA02G39390 ONIVA02G39410 ONIVA02G39420 ONIVA02G39430 ONIVA02G39470 ONIVA02G39510
ONIVA02G39530 ONIVA02G39590 ONIVA02G39600 ONIVA02G39650 ONIVA02G39690 ONIVA02G39700 ONIVA02G39710 ONIVA02G39780 ONIVA02G39810 ONIVA02G39820 ONIVA02G39830 ONIVA02G39840 ONIVA02G39850 ONIVA02G39870 ONIVA02G39900 ONIVA02G39910 ONIVA02G39930 ONIVA02G39940 ONIVA02G39950 ONIVA02G40010 ONIVA02G40030 ONIVA02G40040 ONIVA02G40080 ONIVA02G40100 ONIVA02G40160
ONIVA02G40170 ONIVA02G40200 ONIVA02G40210 ONIVA02G40280 ONIVA02G40300 ONIVA02G40330 ONIVA02G40340 ONIVA02G40370 ONIVA02G40380 ONIVA02G40440 ONIVA02G40450 ONIVA02G40530 ONIVA02G40540 ONIVA02G40630 ONIVA02G40670 ONIVA02G40690 ONIVA02G40730 ONIVA02G40750 ONIVA02G40790 ONIVA02G40800 ONIVA02G40820 ONIVA02G40830 ONIVA02G40870 ONIVA02G40880 ONIVA02G40900
ONIVA02G40930 ONIVA02G40970 ONIVA02G40990 ONIVA02G41000 ONIVA02G41010 ONIVA02G41070 ONIVA02G41080 ONIVA02G41090 ONIVA02G41100 ONIVA02G41110 ONIVA02G41170 ONIVA02G41210 ONIVA02G41230 ONIVA02G41250 ONIVA02G41260 ONIVA02G41270 ONIVA02G41280 ONIVA02G41290 ONIVA02G41310 ONIVA02G41330 ONIVA02G41340 ONIVA02G41350 ONIVA02G41360 ONIVA02G41380 ONIVA03G00010
ONIVA03G00020 ONIVA03G00090 ONIVA03G00100 ONIVA03G00140 ONIVA03G00160 ONIVA03G00210 ONIVA03G00230 ONIVA03G00290 ONIVA03G00380 ONIVA03G00390 ONIVA03G00470 ONIVA03G00500 ONIVA03G00520 ONIVA03G00530 ONIVA03G00570 ONIVA03G00580 ONIVA03G00600 ONIVA03G00640 ONIVA03G00660 ONIVA03G00670 ONIVA03G00680 ONIVA03G00700 ONIVA03G00740 ONIVA03G00770 ONIVA03G00790
ONIVA03G00810 ONIVA03G00830 ONIVA03G00850 ONIVA03G00940 ONIVA03G00950 ONIVA03G00980 ONIVA03G01010 ONIVA03G01020 ONIVA03G01100 ONIVA03G01140 ONIVA03G01150 ONIVA03G01160 ONIVA03G01210 ONIVA03G01220 ONIVA03G01240 ONIVA03G01260 ONIVA03G01270 ONIVA03G01300 ONIVA03G01310 ONIVA03G01340 ONIVA03G01530 ONIVA03G01560 ONIVA03G01620 ONIVA03G01640 ONIVA03G01670
ONIVA03G01710 ONIVA03G01750 ONIVA03G01760 ONIVA03G01770 ONIVA03G01780 ONIVA03G01810 ONIVA03G01860 ONIVA03G01880 ONIVA03G01920 ONIVA03G01940 ONIVA03G01950 ONIVA03G01970 ONIVA03G01990 ONIVA03G02060 ONIVA03G02090 ONIVA03G02100 ONIVA03G02130 ONIVA03G02140 ONIVA03G02170 ONIVA03G02270 ONIVA03G02310 ONIVA03G02390 ONIVA03G02400 ONIVA03G02440 ONIVA03G02450
ONIVA03G02460 ONIVA03G02470 ONIVA03G02500 ONIVA03G02510 ONIVA03G02520 ONIVA03G02550 ONIVA03G02570 ONIVA03G02580 ONIVA03G02600 ONIVA03G02610 ONIVA03G02630 ONIVA03G02670 ONIVA03G02700 ONIVA03G02720 ONIVA03G02810 ONIVA03G02830 ONIVA03G02860 ONIVA03G02940 ONIVA03G02950 ONIVA03G03110 ONIVA03G03150 ONIVA03G03160 ONIVA03G03170 ONIVA03G03180 ONIVA03G03200
ONIVA03G03230 ONIVA03G03290 ONIVA03G03320 ONIVA03G03340 ONIVA03G03440 ONIVA03G03450 ONIVA03G03460 ONIVA03G03500 ONIVA03G03520 ONIVA03G03530 ONIVA03G03550 ONIVA03G03560 ONIVA03G03580 ONIVA03G03600 ONIVA03G03680 ONIVA03G03690 ONIVA03G03710 ONIVA03G03730 ONIVA03G03740 ONIVA03G03750 ONIVA03G03790 ONIVA03G03800 ONIVA03G03850 ONIVA03G03870 ONIVA03G03900
ONIVA03G03920 ONIVA03G03940 ONIVA03G03980 ONIVA03G04010 ONIVA03G04020 ONIVA03G04040 ONIVA03G04050 ONIVA03G04060 ONIVA03G04070 ONIVA03G04100 ONIVA03G04120 ONIVA03G04130 ONIVA03G04160 ONIVA03G04180 ONIVA03G04190 ONIVA03G04200 ONIVA03G04210 ONIVA03G04230 ONIVA03G04310 ONIVA03G04340 ONIVA03G04350 ONIVA03G04390 ONIVA03G04450 ONIVA03G04460 ONIVA03G04500
ONIVA03G04510 ONIVA03G04520 ONIVA03G04560 ONIVA03G04610 ONIVA03G04630 ONIVA03G04650 ONIVA03G04680 ONIVA03G04690 ONIVA03G04700 ONIVA03G04710 ONIVA03G04720 ONIVA03G04730 ONIVA03G04750 ONIVA03G04770 ONIVA03G04780 ONIVA03G04830 ONIVA03G04850 ONIVA03G04860 ONIVA03G04890 ONIVA03G04910 ONIVA03G04940 ONIVA03G04950 ONIVA03G04980 ONIVA03G04990 ONIVA03G05000
ONIVA03G05010 ONIVA03G05050 ONIVA03G05100 ONIVA03G05110 ONIVA03G05140 ONIVA03G05170 ONIVA03G05240 ONIVA03G05260 ONIVA03G05270 ONIVA03G05290 ONIVA03G05320 ONIVA03G05330 ONIVA03G05360 ONIVA03G05370 ONIVA03G05400 ONIVA03G05420 ONIVA03G05430 ONIVA03G05440 ONIVA03G05450 ONIVA03G05460 ONIVA03G05510 ONIVA03G05530 ONIVA03G05540 ONIVA03G05550 ONIVA03G05560
ONIVA03G05570 ONIVA03G05630 ONIVA03G05640 ONIVA03G05650 ONIVA03G05660 ONIVA03G05680 ONIVA03G05690 ONIVA03G05740 ONIVA03G05810 ONIVA03G05840 ONIVA03G05850 ONIVA03G05900 ONIVA03G05940 ONIVA03G05980 ONIVA03G05990 ONIVA03G06000 ONIVA03G06020 ONIVA03G06150 ONIVA03G06160 ONIVA03G06180 ONIVA03G06200 ONIVA03G06210 ONIVA03G06230 ONIVA03G06240 ONIVA03G06270
ONIVA03G06310 ONIVA03G06320 ONIVA03G06340 ONIVA03G06350 ONIVA03G06380 ONIVA03G06400 ONIVA03G06440 ONIVA03G06490 ONIVA03G06500 ONIVA03G06530 ONIVA03G06560 ONIVA03G06580 ONIVA03G06620 ONIVA03G06640 ONIVA03G06710 ONIVA03G06720 ONIVA03G06740 ONIVA03G06810 ONIVA03G06830 ONIVA03G06840 ONIVA03G06870 ONIVA03G06910 ONIVA03G06950 ONIVA03G06970 ONIVA03G07000
ONIVA03G07010 ONIVA03G07020 ONIVA03G07050 ONIVA03G07060 ONIVA03G07100 ONIVA03G07130 ONIVA03G07140 ONIVA03G07160 ONIVA03G07170 ONIVA03G07210 ONIVA03G07220 ONIVA03G07340 ONIVA03G07350 ONIVA03G07370 ONIVA03G07380 ONIVA03G07410 ONIVA03G07430 ONIVA03G07480 ONIVA03G07500 ONIVA03G07510 ONIVA03G07530 ONIVA03G07550 ONIVA03G07580 ONIVA03G07590 ONIVA03G07720
ONIVA03G07730 ONIVA03G07740 ONIVA03G07810 ONIVA03G07820 ONIVA03G07860 ONIVA03G07880 ONIVA03G07890 ONIVA03G07900 ONIVA03G07910 ONIVA03G07920 ONIVA03G07940 ONIVA03G07960 ONIVA03G07970 ONIVA03G07990 ONIVA03G08060 ONIVA03G08100 ONIVA03G08110 ONIVA03G08140 ONIVA03G08160 ONIVA03G08200 ONIVA03G08210 ONIVA03G08220 ONIVA03G08260 ONIVA03G08270 ONIVA03G08310
ONIVA03G08320 ONIVA03G08330 ONIVA03G08370 ONIVA03G08430 ONIVA03G08460 ONIVA03G08470 ONIVA03G08490 ONIVA03G08520 ONIVA03G08540 ONIVA03G08570 ONIVA03G08580 ONIVA03G08610 ONIVA03G08620 ONIVA03G08630 ONIVA03G08640 ONIVA03G08650 ONIVA03G08730 ONIVA03G08740 ONIVA03G08750 ONIVA03G08790 ONIVA03G08810 ONIVA03G08840 ONIVA03G08910 ONIVA03G08920 ONIVA03G08940
ONIVA03G08950 ONIVA03G08980 ONIVA03G09010 ONIVA03G09040 ONIVA03G09100 ONIVA03G09120 ONIVA03G09140 ONIVA03G09210 ONIVA03G09220 ONIVA03G09230 ONIVA03G09240 ONIVA03G09250 ONIVA03G09260 ONIVA03G09270 ONIVA03G09420 ONIVA03G09440 ONIVA03G09460 ONIVA03G09470 ONIVA03G09510 ONIVA03G09630 ONIVA03G09640 ONIVA03G09710 ONIVA03G09730 ONIVA03G09760 ONIVA03G09770
